Xylene degradation - Salinarchaeum sp. Harcht-Bsk1
KEGG pathway sali00622
Organism: Salinarchaeum sp. Harcht-Bsk1 (Prokaryotes > Archaea > Methanobacteriota > Salinarchaeum)
Projected from a reference pathway through KEGG orthologs, so not all of it need apply to this organism.
Class: Metabolism > Xenobiotics biodegradation and metabolism

## Reactions
- 4-Methylcatechol => 2-Hydroxy-5-methyl-cis,cis-muconic semialdehyde. 4-Methylcatechol + Oxygen <=> 2-Hydroxy-5-methyl-cis,cis-muconic semialdehyde (R05295, EC 1.13.11.2). Catalysed by catechol 2,3-dioxygenase: L593_07315.
- 2,3-Dihydroxytoluene => 2-Hydroxy-6-keto-2,4-heptadienoate. 2,3-Dihydroxytoluene + Oxygen <=> 2-Hydroxy-6-keto-2,4-heptadienoate (R04089, EC 1.13.11.2). Catalysed by catechol 2,3-dioxygenase: L593_07315.
